Mycobacterium avium complex disease
Mus musculus, Rat Genome Database disease ontology annotations

A primary bacterial infectious disease that results in infection, has material basis in Mycobacterium avium complex (MAC), which is transmitted by inhalation or transmitted by ingestion of via the respiratory or gastrointestinal tract respectively. The bacteria cause disseminated infection in HIV infected people, while pulmonary disease in immunocompetent persons.

Identifier: DOID:2755
Synonyms: Infection due to Mycobacterium intracellulare; MAC disease; Mycobacterium avium complex; Mycobacterium avium infection; Mycobacterium Avium-Intracellulare Infection; Mycobacterium intracellulare Infection
Parent terms: is a primary bacterial infectious disease; is a Nontuberculous Mycobacterium Infections
Evidence codes: ISO sequence orthology

Genes annotated directly (8):
- Vdr (vitamin D (1,25-dihydroxyvitamin D3) receptor): ISO PMID:27931333
- H2-M2 (histocompatibility 2, M region locus 2): ISO PMID:19405864
- Cxcl15 (C-X-C motif chemokine ligand 15): ISO PMID:26300588
- Tnf (tumor necrosis factor): ISO PMID:7640175
- H2-Eb1 (histocompatibility 2, class II antigen E beta): ISO PMID:19405864
- Gc (vitamin D binding protein): ISO PMID:27931333
- Adipoq (adiponectin, C1Q and collagen domain containing): ISO PMID:19641295
- Il17a (interleukin 17A): ISO PMID:20797909
